Lipid metabolism > fatty acid biosynthesis > endoplasmic reticulum-localized fatty acid elongase (FAE) system > very long chain fatty acid elongation > catalytic protein (CER2)
Chenopodium quinoa, MapMan bin assignment (PLAZA 5.0)

Identifier: 5.1.6.2.1
Parent bin: Lipid metabolism > fatty acid biosynthesis > endoplasmic reticulum-localized fatty acid elongase (FAE) system > very long chain fatty acid elongation

Genes assigned to this bin (8):
LOC110709795 LOC110709796 LOC110711679 LOC110715013 LOC110724643 LOC110724644 LOC110740172 LOC110740173
